One subsystem of EMBL GEMs Vibrio panuliri CAIM 703, a genome-scale metabolic model of Vibrio panuliri CAIM 703: 51 reactions and 37 genes.
The model file names no subsystems; reactions are grouped by the subsystem or pathway that their identifiers have in BiGG, VMH, KEGG or MetaCyc, so a group may be only a fragment of its pathway.

1. KDO(2)-lipid IV A transport via ABC system (periplasm to extracellular)
   ATP [cytosol] + H2O [cytosol] + KDO(2)-lipid IV(A) [periplasm] → ADP [cytosol] + H+ [cytosol] + Phosphate [cytosol] + KDO(2)-lipid IV(A) [extracellular space]
   Genes: WP_075709734.1 and WP_075709735.1 and WP_075709736.1 and WP_075709826.1 and WP_075709827.1

2. 3-deoxy -D-manno-octulosonic -acid 8-phosphate synthase, EC 2.5.1.55
   D-Arabinose 5-phosphate + H2O + Phosphoenolpyruvate → 3-Deoxy-D-manno-octulosonate 8-phosphate + Phosphate  (cytosol)
   Genes: WP_075708559.1

3. 3-deoxy-manno-octulosonate-8-phosphatase, EC 3.1.3.45
   H2O + 3-Deoxy-D-manno-octulosonate 8-phosphate → 3-Deoxy-D-manno-2-octulosonate + Phosphate  (cytosol)
   Genes: WP_075709737.1

4. 3-deoxy-manno-octulosonate cytidylyltransferase, EC 2.7.7.38
   CTP + 3-Deoxy-D-manno-2-octulosonate → CMP-3-deoxy-D-manno-octulosonate + Diphosphate  (cytosol)
   Genes: WP_075707907.1

5. 3-deoxy-D-manno-octulosonic acid transferase, EC 2.4.99.12
   CMP-3-deoxy-D-manno-octulosonate + 2,3,2'3'-Tetrakis(beta-hydroxymyristoyl)-D-glucosaminyl-1,6-beta-D-glucosamine 1,4'-bisphosphate → CMP + H+ + KDO-lipid IV(A)  (cytosol)
   Genes: WP_075710617.1

6. 3-deoxy-D-manno-octulosonic acid transferase, EC 2.4.99.13
   CMP-3-deoxy-D-manno-octulosonate + KDO-lipid IV(A) → CMP + H+ + KDO(2)-lipid IV(A)  (cytosol)
   Genes: WP_075710617.1

7. Endotoxin Synthesis (lauroyl transferase), EC 2.3.1.241
   Dodecanoyl-ACP (n-C12:0ACP) + KDO(2)-lipid IV(A) → Acyl carrier protein + KDO(2)-lipid IV(A) with laurate  (cytosol)
   Genes: WP_075706197.1

8. UDP-N-acetylglucosamine acyltransferase, EC 2.3.1.129
   (R)-3-Hydroxytetradecanoyl-[acyl-carrier protein] + UDP-N-acetyl-D-glucosamine ⇌ Acyl carrier protein + UDP-3-O-(3-hydroxytetradecanoyl)-N-acetylglucosamine  (cytosol)
   Genes: WP_075706898.1 or (WP_004406112.1 and WP_075706898.1)

9. UDP-3-O-acetylglucosamine deacetylase, EC 3.5.1.108
   H2O + UDP-3-O-(3-hydroxytetradecanoyl)-N-acetylglucosamine → Acetate + UDP-3-O-(3-hydroxytetradecanoyl)-D-glucosamine  (cytosol)
   Genes: WP_075709929.1

10. UDP-3-O-(3-hydroxymyristoyl)glucosamine acyltransferase, EC 2.3.1.191
   (R)-3-Hydroxytetradecanoyl-[acyl-carrier protein] + UDP-3-O-(3-hydroxytetradecanoyl)-D-glucosamine → Acyl carrier protein + H+ + UDP-2,3-bis(3-hydroxytetradecanoyl)glucosamine  (cytosol)
   Genes: WP_075706896.1

11. Lipid A disaccaride synthase, EC 2.4.1.182
   2,3-Bis(3-hydroxytetradecanoyl)-beta-D-glucosaminyl 1-phosphate + UDP-2,3-bis(3-hydroxytetradecanoyl)glucosamine → H+ + Lipid A Disaccharide + UDP  (cytosol)
   Genes: WP_075706900.1

12. Tetraacyldisaccharide 4'kinase, EC 2.7.1.130
   ATP + Lipid A Disaccharide → ADP + H+ + 2,3,2'3'-Tetrakis(beta-hydroxymyristoyl)-D-glucosaminyl-1,6-beta-D-glucosamine 1,4'-bisphosphate  (cytosol)
   Genes: WP_075707911.1

13. UDP-sugar hydrolase, EC 3.6.1.54
   H2O + UDP-2,3-bis(3-hydroxytetradecanoyl)glucosamine → 2 H+ + 2,3-Bis(3-hydroxytetradecanoyl)-beta-D-glucosaminyl 1-phosphate + UMP  (cytosol)
   Genes: WP_075708557.1 or WP_075709115.1

14. Endotoxin Synthesis (myristoyl transferase), EC 2.3.1.243
   KDO(2)-lipid IV(A) with laurate + Myristoyl-ACP (n-C14:0ACP) → Acyl carrier protein + KDO(2)-lipid (A)  (cytosol)
   Genes: WP_075710590.1

15. Heptosyltransferase I (LPS core synthesis), EC 2.4
   ADP-L-glycero-D-manno-heptose + KDO(2)-lipid (A) → ADP + H+ + Heptosyl-kdo2-lipidA  (cytosol)

16. Heptosyltransferase II (LPS core synthesis), EC 2
   ADP-L-glycero-D-manno-heptose + Heptosyl-kdo2-lipidA → ADP + H+ + Heptosyl-heptosyl-kdo2-lipidA  (cytosol)
   Genes: WP_075710613.1 or WP_075710621.1

17. Glucosyltransferase (LPS core synthesis) (glucosyl-(1->4Hep1)-heptosyl-(1->3)-heptosyl-(1->5)-kdo2-lipidA)
   Heptosyl-heptosyl-kdo2-lipidA + UDPglucose → H+ + UDP + Glucosyl-heptosyl-heptosyl-kdo2-lipidA  (cytosol)
   Genes: WP_075710611.1

18. Heptosyltransferase (LPS core synthesis) (heptosyl-(1->3Hep2)-glucosyl-(1->4Hep1)-heptosyl-(1->3)-heptosyl-(1->5)-kdo2-lipidA)
   ADP-L-glycero-D-manno-heptose + Glucosyl-heptosyl-heptosyl-kdo2-lipidA → ADP + H+ + Heptosyl-glucosyl-heptosyl-heptosyl-kdo2-lipidA  (cytosol)

19. Geobacter metallireucens modelified lipid A transport via ABC system (periplasm)
   ATP [cytosol] + H2O [cytosol] + Heptosyl-glucosyl-heptosyl-heptosyl-kdo2-lipidA [cytosol] → ADP [cytosol] + H+ [cytosol] + Phosphate [cytosol] + Heptosyl-glucosyl-heptosyl-heptosyl-kdo2-lipidA [periplasm]
   Genes: WP_075705932.1

20. 4-amino-4-deoxy-L-arabinotransferase (LPS lipid A modification, periplasmic face of membrane))
   Undecaprenyl phosphate-4-amino-4-deoxy-L-arabinose + Heptosyl-glucosyl-heptosyl-heptosyl-kdo2-lipidA → Undecaprenyl phosphate + 4-Amino-4-deoxy-L-arabinose modified core oligosaccharide lipid A (G. metallireducens, variant 1)  (periplasm)
   Genes: WP_075709235.1

21. G. metallireducens core lipid A transport via ABC system (periplasm to extracellular)
   ATP [cytosol] + H2O [cytosol] + 4-Amino-4-deoxy-L-arabinose modified core oligosaccharide lipid A (G. metallireducens, variant 1) [periplasm] → ADP [cytosol] + H+ [cytosol] + Phosphate [cytosol] + 4-Amino-4-deoxy-L-arabinose modified core oligosaccharide lipid A (G. metallireducens, variant 1) [extracellular space]

22. Undecaprenyl phosphate transport (cytoplasm to periplasm)
   Undecaprenyl phosphate [periplasm] → Undecaprenyl phosphate [cytosol]

23. LPS heptose kinase I (LPS core synthesis)
   ATP + Heptosyl-heptosyl-kdo2-lipidA → ADP + H+ + Phospho-heptosyl-heptosyl-kdo2-lipidA  (cytosol)

24. Heptosyltransferase III (LPS core synthesis)
   ADP-L-glycero-D-manno-heptose + Phospho-heptosyl-heptosyl-kdo2-lipidA → ADP + H+ + Heptosyl-phospho-heptosyl-heptosyl-kdo2-lipidA  (cytosol)

25. LPS heptose kinase II (LPS core synthesis)
   ATP + Heptosyl-phospho-heptosyl-heptosyl-kdo2-lipidA → ADP + H+ + Phospho-heptosyl-phospho-heptosyl-heptosyl-kdo2-lipidA  (cytosol)

26. 3-deoxy-D-manno-octulosonic acid transferase III (LPS core biosynthesis)
   CMP-3-deoxy-D-manno-octulosonate + Phospho-heptosyl-phospho-heptosyl-heptosyl-kdo2-lipidA → CMP + H+ + Kdo-phospho-heptosyl-phospho-heptosyl-heptosyl-kdo2-lipidA  (cytosol)

27. Rhamnosyltransferase I (LPS core biosynthesis)
   DTDP-L-rhamnose + Kdo-phospho-heptosyl-phospho-heptosyl-heptosyl-kdo2-lipidA → DTDP + H+ + Inner core oligosaccharide lipid A (E coli)  (cytosol)

28. Glucosyltransferase I (LPS core synthesis)
   Inner core oligosaccharide lipid A (E coli) + UDPglucose → Glucosyl-inner core oligosaccharide lipid A + H+ + UDP  (cytosol)

29. Galactosyltransferase I (LPS core synthesis)
   Glucosyl-inner core oligosaccharide lipid A + UDPglucose → Galactosyl-glucosyl-inner core oligosaccharide lipid A + H+ + UDP  (cytosol)
   Genes: WP_075706560.1

30. Glucosyltransferase II (LPS core synthesis)
   Galactosyl-glucosyl-inner core oligosaccharide lipid A + UDPglucose → Glucosyl-galactosyl-glucosyl-inner core oligosaccharide lipid A + H+ + UDP  (cytosol)

31. Glucosyltransferase III (LPS core synthesis)
   Glucosyl-galactosyl-glucosyl-inner core oligosaccharide lipid A + UDPglucose → Glucosyl-glucosyl-galactosyl-glucosyl-inner core oligosaccharide lipid A + H+ + UDP  (cytosol)
   Genes: WP_075705804.1

32. Heptosyltransferase IV (LPS core synthesis), EC 2.4.1.56
   ADP-L-glycero-D-manno-heptose + Glucosyl-glucosyl-galactosyl-glucosyl-inner core oligosaccharide lipid A → ADP + Core oligosaccharide lipid A + H+  (cytosol)

33. Core oligosaccharide lipid A transport via ABC system (periplasm)
   ATP [cytosol] + Core oligosaccharide lipid A [cytosol] + H2O [cytosol] → ADP [cytosol] + H+ [cytosol] + Phosphate [cytosol] + Core oligosaccharide lipid A [periplasm]
   Genes: WP_075707913.1

34. Core oligosaccharide lipid A transport via ABC system (periplasm to extracellular)
   ATP [cytosol] + H2O [cytosol] + Core oligosaccharide lipid A [periplasm] → ADP [cytosol] + H+ [cytosol] + Phosphate [cytosol] + Core oligosaccharide lipid A [extracellular space]
   Genes: WP_075709734.1 and WP_075709735.1 and WP_075709736.1 and WP_075709826.1 and WP_075709827.1

35. Lipid A transport via ABC system (periplasm)
   ATP [cytosol] + H2O [cytosol] + KDO(2)-lipid (A) [cytosol] → ADP [cytosol] + H+ [cytosol] + Phosphate [cytosol] + KDO(2)-lipid (A) [periplasm]
   Genes: WP_075705932.1 or WP_075707913.1

36. Lipid A transport via ABC system (periplasm to extracellular)
   ATP [cytosol] + H2O [cytosol] + KDO(2)-lipid (A) [periplasm] → ADP [cytosol] + H+ [cytosol] + Phosphate [cytosol] + KDO(2)-lipid (A) [extracellular space]
   Genes: WP_075709734.1 and WP_075709735.1 and WP_075709736.1 and WP_075709826.1 and WP_075709827.1

37. Phosphoethanolamine transferase (c-C16:1)
   KDO(2)-lipid (A) + Phosphatidylethanolamine (dihexadec-9enoyl, n-C16:1) → 1,2-Diacyl-sn-glycerol (dihexadec-9-enoyl, n-C16:1) + Phosphoethanolamine KDO(2)-lipid (A)  (periplasm)
   Genes: WP_075708956.1

38. Phosphoethanolamine lipid A transport via ABC system (periplasm to extracellular)
   ATP [cytosol] + H2O [cytosol] + Phosphoethanolamine KDO(2)-lipid (A) [periplasm] → ADP [cytosol] + H+ [cytosol] + Phosphate [cytosol] + Phosphoethanolamine KDO(2)-lipid (A) [extracellular space]
   Genes: WP_075709734.1 and WP_075709735.1 and WP_075709736.1 and WP_075709826.1 and WP_075709827.1

39. Phosphoethanolamine transferase (c-C16:1)
   KDO(2)-lipid (A) + Phosphatidylethanolamine (dioctadec-11-enoyl, n-C18:1) → 1,2-Diacyl-sn-glycerol (dioctadec-11-enoyl, n-C18:1) + Phosphoethanolamine KDO(2)-lipid (A)  (periplasm)
   Genes: WP_075708956.1

40. Endotoxin Synthesis (palmitoleoyl ACP)
   Cis-hexadec-9-enoyl-[acyl-carrier protein] (n-C16:1) + KDO(2)-lipid IV(A) → Acyl carrier protein + KDO(2)-lipid IV(A) with palmitoleoyl  (cytosol)
   Genes: WP_075706197.1

41. Endotoxin Synthesis (myristoyl transferase)
   KDO(2)-lipid IV(A) with palmitoleoyl + Myristoyl-ACP (n-C14:0ACP) → Acyl carrier protein + Cold adapted KDO(2)-lipid (A)  (cytosol)
   Genes: WP_075710590.1

42. Lipid (cold) A transport via ABC system (periplasm)
   ATP [cytosol] + H2O [cytosol] + Cold adapted KDO(2)-lipid (A) [cytosol] → ADP [cytosol] + H+ [cytosol] + Phosphate [cytosol] + Cold adapted KDO(2)-lipid (A) [periplasm]
   Genes: WP_075707913.1

43. Cold lipid A transport via ABC system (periplasm to extracellular)
   ATP [cytosol] + H2O [cytosol] + Cold adapted KDO(2)-lipid (A) [periplasm] → ADP [cytosol] + H+ [cytosol] + Phosphate [cytosol] + Cold adapted KDO(2)-lipid (A) [extracellular space]
   Genes: WP_075709734.1 and WP_075709735.1 and WP_075709736.1 and WP_075709826.1 and WP_075709827.1

44. Sedoheptulose 7-phosphate isomerase, EC 5.3.1.28
   Sedoheptulose 7-phosphate → D-Glycero-D-manno-heptose 7-phosphate  (cytosol)
   Genes: WP_075706932.1 or WP_075707267.1 or WP_075709913.1

45. D-glycero-D-manno-heptose 7-phosphate kinase
   ATP + D-Glycero-D-manno-heptose 7-phosphate → ADP + D-Glycero-D-manno-heptose 1,7-bisphosphate + H+  (cytosol)
   Genes: WP_075711118.1

46. D-glycero-D-manno-heptose 1,7-bisphosphate phosphatase
   D-Glycero-D-manno-heptose 1,7-bisphosphate + H2O → D-Glycero-D-manno-heptose 1-phosphate + Phosphate  (cytosol)
   Genes: WP_075706054.1 or WP_075706691.1

47. D-glycero-D-manno-hepose 1-phosphate adenyltransferase, EC 2.7.7.70
   ATP + D-Glycero-D-manno-heptose 1-phosphate + H+ → ADP-D-glycero-D-manno-heptose + Diphosphate  (cytosol)
   Genes: WP_075711118.1

48. ADP-D-glycero-D-manno-heptose epimerase, EC 5.1.3.20
   ADP-D-glycero-D-manno-heptose → ADP-L-glycero-D-manno-heptose  (cytosol)
   Genes: WP_075710627.1

49. UDP-glucuronate C-4'' decarboxylase, EC 1.1.1.305
   NAD+ + UDP-D-glucuronate → CO2 + NADH + UDP-4-keto-pyranose  (cytosol)

50. UDP-4''-ketopentose:UDP-4-amino-4-deoxy-L-arabinose aminotransferase, EC 2.6.1.87
   L-Glutamate + UDP-4-keto-pyranose ⇌ 2-Oxoglutarate + Uridine 5''-diphospho-{beta}-4-deoxy-4-amino-L-arabinose  (cytosol)
   Genes: WP_075710651.1 or WP_075710685.1

51. Transport (cytoplasm to periplasm)
   Undecaprenyl phosphate-4-amino-4-deoxy-L-arabinose [cytosol] → Undecaprenyl phosphate-4-amino-4-deoxy-L-arabinose [periplasm]

Subsystem: Lipopolysaccharide Biosynthesis / Recycling